# Propanoate metabolism - Streptomyces antimycoticus
KEGG pathway sant00640
Organism: Streptomyces antimycoticus (Prokaryotes > Bacteria > Actinomycetota > Streptomyces)
Derived from the reference map by orthology, which does not show that the pathway is active here.
Only part of this genome's gene assignments is listed here.
Class: Metabolism > Carbohydrate metabolism

Propanoyl-CoA metabolism, propanoyl-CoA => succinyl-CoA (module M00741, complete in this genome):
1. Propanoyl-CoA => (S)-Methylmalonyl-CoA. ATP + Propanoyl-CoA + HCO3- <=> ADP + Orthophosphate + (S)-Methylmalonyl-CoA (R01859, EC 6.4.1.3). Catalysed by propionyl-CoA carboxylase beta subunit: QR300_02910, QR300_25380; acetyl-CoA/propionyl-CoA/long-chain acyl-CoA carboxylase, biotin carboxylase, biotin carboxyl carrier protein: QR300_02925, QR300_25355, QR300_26960; acyl-CoA carboxylase epsilon subunit: QR300_25375.
2. (S)-Methylmalonyl-CoA <=> (R)-Methylmalonyl-CoA. (R)-Methylmalonyl-CoA <=> (S)-Methylmalonyl-CoA (R02765, EC 5.1.99.1). Catalysed by methylmalonyl-CoA/ethylmalonyl-CoA epimerase: mce (QR300_14785).
3. (R)-Methylmalonyl-CoA <=> Succinyl-CoA (R00833, EC 5.4.99.2). Catalysed by methylmalonyl-CoA mutase: scpA (QR300_05625), mutA (QR300_05630); methylmalonyl-CoA mutase, N-terminal domain: QR300_25005.

Further reactions:
  Propenoyl-CoA <=> 3-Hydroxypropionyl-CoA. 3-Hydroxypropionyl-CoA <=> Propenoyl-CoA + H2O (R03045, EC 4.2.1.17). Catalysed by enoyl-CoA hydratase: QR300_14320; 3-hydroxyacyl-CoA dehydrogenase / enoyl-CoA hydratase / 3-hydroxybutyryl-CoA epimerase: QR300_09620.
  3-Oxopropanoate => Acetyl-CoA. 3-Oxopropanoate + CoA + NAD+ <=> Acetyl-CoA + CO2 + NADH + H+ (R00705, EC 1.2.1.18, 1.2.1.27). Catalysed by malonate-semialdehyde dehydrogenase (acetylating) / methylmalonate-semialdehyde dehydrogenase: QR300_27745.
  3-Oxopropanoate => Acetyl-CoA. 3-Oxopropanoate + CoA + NADP+ <=> Acetyl-CoA + CO2 + NADPH + H+ (R00706, EC 1.2.1.18). Catalysed by malonate-semialdehyde dehydrogenase (acetylating) / methylmalonate-semialdehyde dehydrogenase: QR300_27745.
  (Z)-But-2-ene-1,2,3-tricarboxylate <=> (2S,3R)-3-Hydroxybutane-1,2,3-tricarboxylate. (2S,3R)-3-Hydroxybutane-1,2,3-tricarboxylate <=> (Z)-But-2-ene-1,2,3-tricarboxylate + H2O (R04425, EC 4.2.1.99). Catalysed by aconitate hydratase A / 2-methylisocitrate dehydratase: acnA (QR300_12230).
  Propanoyl-CoA <=> Propionyladenylate. Propionyladenylate + CoA <=> AMP + Propanoyl-CoA (R00926, EC 6.2.1.1). Catalysed by acetyl-CoA synthetase: QR300_04640, acs (QR300_11365), QR300_11615, acs (QR300_23100), QR300_34750.
  Propionyladenylate <=> Propanoate. ATP + Propanoate <=> Diphosphate + Propionyladenylate (R01354, EC 6.2.1.1). Catalysed by acetyl-CoA synthetase: QR300_04640, acs, QR300_11615, QR300_34750.
  Propanoate <=> Propanoyl-CoA. ATP + Propanoate + CoA <=> ADP + Orthophosphate + Propanoyl-CoA (R00920, EC 6.2.1.13). Catalysed by acetate---CoA ligase (ADP-forming): QR300_18445.
  Propanoyl phosphate <=> Propanoyl-CoA. Propanoyl-CoA + Orthophosphate <=> Propanoyl phosphate + CoA (R00921, EC 2.3.1.8). Catalysed by phosphate acetyltransferase: pta (QR300_14665).
  Thiamin diphosphate + 2-Oxobutanoate => 2-(alpha-Hydroxypropyl)thiamine diphosphate. 2-Oxobutanoate + Thiamin diphosphate <=> 2-(alpha-Hydroxypropyl)thiamine diphosphate + CO2 (R10996, EC 1.2.4.4). Catalysed by 2-oxoisovalerate dehydrogenase E1 component subunit alpha: pdhA (QR300_21600), pdhA (QR300_21665); 2-oxoisovalerate dehydrogenase E1 component subunit beta: QR300_21595, QR300_21660.
  2-(alpha-Hydroxypropyl)thiamine diphosphate + Enzyme N6-(lipoyl)lysine <=> Enzyme N6-(S-propyldihydrolipoyl)lysine + Thiamin diphosphate (R10997, EC 1.2.4.4). Catalysed by 2-oxoisovalerate dehydrogenase E1 component subunit alpha: pdhA; 2-oxoisovalerate dehydrogenase E1 component subunit beta: QR300_21595, QR300_21660.
  Enzyme N6-(S-propyldihydrolipoyl)lysine => Enzyme N6-(dihydrolipoyl)lysine + Propanoyl-CoA. Propanoyl-CoA + Enzyme N6-(dihydrolipoyl)lysine <=> CoA + Enzyme N6-(S-propyldihydrolipoyl)lysine (R10998, EC 2.3.1.168). Catalysed by 2-oxoisovalerate dehydrogenase E2 component (dihydrolipoyl transacylase): QR300_21590, QR300_21655.
  Enzyme N6-(dihydrolipoyl)lysine => Enzyme N6-(lipoyl)lysine. Enzyme N6-(dihydrolipoyl)lysine + NAD+ <=> Enzyme N6-(lipoyl)lysine + NADH + H+ (R07618, EC 1.8.1.4). Catalysed by dihydrolipoyl dehydrogenase: lpdA (QR300_04075), lpdA (QR300_31050).
  Propanoate <=> Propanoyl phosphate. ATP + Propanoate <=> ADP + Propanoyl phosphate (R01353, EC 2.7.2.1). Catalysed by acetate kinase: QR300_14670.
  beta-Alanine <=> 3-Oxopropanoate. beta-Alanine + 2-Oxoglutarate <=> 3-Oxopropanoate + L-Glutamate (R00908, EC 2.6.1.19). Catalysed by 4-aminobutyrate aminotransferase: QR300_04130, QR300_11190; 4-aminobutyrate aminotransferase / (S)-3-amino-2-methylpropionate transaminase / 5-aminovalerate transaminase: gabT (QR300_13370).
  Acetyl-CoA => Malonyl-CoA. ATP + Acetyl-CoA + HCO3- <=> ADP + Orthophosphate + Malonyl-CoA (R00742, EC 6.4.1.2). Catalysed by acetyl-CoA/propionyl-CoA/long-chain acyl-CoA carboxylase, biotin carboxylase, biotin carboxyl carrier protein: QR300_02925, QR300_25355, QR300_26960.
  (S)-Methylmalonate semialdehyde => Propanoyl-CoA. (S)-Methylmalonate semialdehyde + CoA + NAD+ <=> Propanoyl-CoA + CO2 + NADH + H+ (R00935, EC 1.2.1.27). Catalysed by malonate-semialdehyde dehydrogenase (acetylating) / methylmalonate-semialdehyde dehydrogenase: QR300_27745.
  Succinate <=> Succinyl-CoA. ATP + Succinate + CoA <=> ADP + Orthophosphate + Succinyl-CoA (R00405, EC 6.2.1.5). Catalysed by succinyl-CoA synthetase alpha subunit: sucD (QR300_10465), sucD (QR300_24780); succinyl-CoA synthetase beta subunit: sucC (QR300_10470), sucC (QR300_24775).

Modules complete in this genome:
  Propanoyl-CoA metabolism, propanoyl-CoA => succinyl-CoA (M00741)
